One subsystem of Path2Models BMID000000141780, a genome-scale metabolic model of Botryotinia fuckeliana (strain B05.10): 35 reactions and 22 genes.
The model assigns no subsystems; reactions are grouped by the KEGG pathway of their KEGG reaction, so a group may be only a fragment of its pathway. Arrows are two-way because the pipeline did not curate directions.

1. L-tyrosine:2-oxoglutarate aminotransferase, EC 2.6.1.1, 2.6.1.5, 2.6.1.57, 2.6.1.9
   2-oxoglutarate + L-tyrosine zwitterion ⇌ 3-(4-hydroxyphenyl)pyruvate + L-glutamate  (intracellular)
   Genes: Bcaro8 or BCIN_12g05550 or Bcpio13 or Bchis5

2. 4-Hydroxyphenylpyruvate:oxygen oxidoreductase (hydroxylating,decarboxylating), EC 1.13.11.27
   CO(2) + homogentisate ⇌ 3-(4-hydroxyphenyl)pyruvate + dioxygen  (intracellular)
   Genes: BCIN_06g00850 or BCIN_15g03370

3. L-Tyrosine:oxygen oxidoreductase (deaminating), EC 1.4.3.2
   H(+) + H2O + dioxygen + L-tyrosine zwitterion ⇌ H(+) + NH4(+) + 3-(4-hydroxyphenyl)pyruvate + hydrogen peroxide  (intracellular)
   Genes: Bchis5 or Bcaro8 or BCIN_12g05550 or Bcpio13

4. L-tyrosine:pyruvate aminotransferase, EC 2.6.1.58
   pyruvate + L-tyrosine zwitterion ⇌ 3-(4-hydroxyphenyl)pyruvate + L-alanine zwitterion  (intracellular)
   Genes: Bchis5 or Bcaro8 or BCIN_12g05550 or Bcpio13

5. Tyramine:oxygen oxidoreductase(deaminating)(flavin-containing), EC 1.4.3.21, 1.4.3.22, 1.4.3.4, 1.4.3.6, 1.4.9.2
   H2O + dioxygen + tyramine ⇌ NH4(+) + hydrogen peroxide + (4-hydroxyphenyl)acetaldehyde  (intracellular)
   Genes: BCIN_01g08900 or BCIN_02g05100

6. 4-Hydroxyphenylacetaldehyde:NAD+ oxidoreductase, EC 1.2.1.29, 1.2.1.5, 1.2.1.53
   H2O + (4-hydroxyphenyl)acetaldehyde + NAD(+) ⇌ 2 H(+) + NADH(2-) + 4-hydroxyphenylacetate  (intracellular)
   Genes: BCIN_03g01130

7. 4-Hydroxyphenylacetaldehyde:NADP+ oxidoreductase, EC 1.2.1.5
   H2O + (4-hydroxyphenyl)acetaldehyde + NADP(+) ⇌ H(+) + H(+) + 4-hydroxyphenylacetate + NADPH  (intracellular)
   Genes: BCIN_03g01130

8. Succinate-semialdehyde:NAD+ oxidoreductase, EC 1.2.1.16, 1.2.1.24
   2 H(+) + NADH(2-) + succinate(2-) ⇌ 4-oxobutanoate + H2O + NAD(+)  (intracellular)
   Genes: BCIN_06g01640

9. 3-Methoxy-4-hydroxyphenylglycolaldehyde:NAD+ oxidoreductase, EC 1.2.1.3, 1.2.1.5
   2 H(+) + NADH(2-) + vanillylmandelate ⇌ 3-methoxy-4-hydroxyphenylglycolaldehyde + H2O + NAD(+)  (intracellular)
   Genes: BCIN_03g01130

10. 3-Methoxy-4-hydroxyphenylglycolaldehyde:NADP+ oxidoreductase, EC 1.2.1.5
   H(+) + H(+) + vanillylmandelate + NADPH ⇌ 3-methoxy-4-hydroxyphenylglycolaldehyde + H2O + NADP(+)  (intracellular)
   Genes: BCIN_03g01130

11. Succinate-semialdehyde:NADP+ oxidoreductase, EC 1.2.1.16, 1.2.1.79
   2 H(+) + succinate(2-) + NADPH ⇌ 4-oxobutanoate + H2O + NADP(+)  (intracellular)
   Genes: BCIN_06g01640

12. 3,4-Dihydroxymandelaldehyde:NADP+ oxidoreductase, EC 1.2.1.5
   H(+) + H(+) + 3,4-dihydroxymandelate + NADPH ⇌ 3,4-dihydroxymandelaldehyde + H2O + NADP(+)  (intracellular)
   Genes: BCIN_03g01130

13. 3,4-Dihydroxymandelaldehyde:NAD+ oxidoreductase, EC 1.2.1.3, 1.2.1.5
   H(+) + H(+) + NADH(2-) + 3,4-dihydroxymandelate ⇌ 3,4-dihydroxymandelaldehyde + H2O + NAD(+)  (intracellular)
   Genes: BCIN_03g01130

14. 3,4-dihydroxyphenylethyleneglycol:NAD+ oxidoreductase, EC 1.1.1.1
   3,4-dihydroxyphenylethyleneglycol + NAD(+) ⇌ H(+) + NADH(2-) + 3,4-dihydroxymandelaldehyde  (intracellular)
   Genes: BCIN_13g05580 or BCIN_01g02880

15. 3,4-Dihydroxyphenylacetaldehyde:NAD+ oxidoreductase, EC 1.2.1.29, 1.2.1.3, 1.2.1.5
   2 H(+) + NADH(2-) + (3,4-dihydroxyphenyl)acetate ⇌ 3,4-dihydroxyphenylacetaldehyde + H2O + NAD(+)  (intracellular)
   Genes: BCIN_03g01130

16. 3,4-Dihydroxyphenylacetaldehyde:NADP+ oxidoreductase, EC 1.2.1.5
   H(+) + H(+) + NADPH + (3,4-dihydroxyphenyl)acetate ⇌ 3,4-dihydroxyphenylacetaldehyde + H2O + NADP(+)  (intracellular)
   Genes: BCIN_03g01130

17. 4-(2-Aminoethyl)-1,2-benzenediol:oxygen oxidoreductase(deaminating)(flavin-containing), EC 1.4.3.21, 1.4.3.4, 1.4.3.6, 1.4.9.2
   H2O + dopamine + dioxygen ⇌ 3,4-dihydroxyphenylacetaldehyde + NH4(+) + hydrogen peroxide  (intracellular)
   Genes: BCIN_01g08900 or BCIN_02g05100

18. 3-Methoxy-4-hydroxyphenylacetaldehyde:NADP+ oxidoreductase, EC 1.2.1.5
   H2O + (4-hydroxy-3-methoxyphenyl)acetaldehyde + NADP(+) ⇌ H(+) + H(+) + homovanillate + NADPH  (intracellular)
   Genes: BCIN_03g01130

19. S-Adenosyl-L-methionine:catechol O-methyltransferase, EC 2.1.1.6
   H(+) + S-adenosyl-L-homocysteine + homovanillate ⇌ S-adenosyl-L-methionine + (3,4-dihydroxyphenyl)acetate  (intracellular)
   Genes: BCIN_12g01950

20. S-Adenosyl-L-methionine:catechol O-methyltransferase, EC 2.1.1.6
   2 H(+) + S-adenosyl-L-homocysteine + L-Normetanephrine ⇌ H(+) + S-adenosyl-L-methionine + noradrenaline  (intracellular)
   Genes: BCIN_12g01950

21. S-Adenosyl-L-methionine:catechol O-methyltransferase, EC 2.1.1.6
   2 H(+) + S-adenosyl-L-homocysteine + Metanephrine ⇌ H(+) + S-adenosyl-L-methionine + R-adrenaline  (intracellular)
   Genes: BCIN_12g01950

22. S-Adenosyl-L-methionine:catechol O-methyltransferase, EC 2.1.1.6
   2 H(+) + S-adenosyl-L-homocysteine + vanillylmandelate ⇌ H(+) + S-adenosyl-L-methionine + 3,4-dihydroxymandelate  (intracellular)
   Genes: BCIN_12g01950

23. S-Adenosyl-L-methionine:catechol O-methyltransferase, EC 2.1.1.6
   H(+) + S-adenosyl-L-homocysteine + 3-methoxy-4-hydroxyphenylglycol ⇌ S-adenosyl-L-methionine + 3,4-dihydroxyphenylethyleneglycol  (intracellular)
   Genes: BCIN_12g01950

24. S-Adenosyl-L-methionine:catechol O-methyltransferase, EC 2.1.1.6
   H(+) + S-adenosyl-L-homocysteine + 3-methoxytyramine ⇌ S-adenosyl-L-methionine + dopamine  (intracellular)
   Genes: BCIN_12g01950

25. R03943, EC 2.1.1.-
   H(+) + S-adenosyl-L-homocysteine + Hordenine ⇌ S-adenosyl-L-methionine + N-methyltyraminium  (intracellular)
   Genes: Bcrmt2

26. 3,4-Dihydroxy-L-phenylalanine carboxy-lyase, EC 4.1.1.25, 4.1.1.28
   H(+) + L-dopa zwitterion ⇌ CO(2) + dopamine  (intracellular)
   Genes: BCIN_06g01710

27. L-tyrosine carboxy-lyase (tyramine-forming), EC 4.1.1.25, 4.1.1.28
   H(+) + L-tyrosine zwitterion ⇌ CO(2) + tyramine  (intracellular)
   Genes: BCIN_06g01710

28. 3-Methoxy-4-hydroxyphenylacetaldehyde:NAD+ oxidoreductase, EC 1.2.1.5
   H2O + (4-hydroxy-3-methoxyphenyl)acetaldehyde + NAD(+) ⇌ H(+) + H(+) + NADH(2-) + homovanillate  (intracellular)
   Genes: BCIN_03g01130

29. 4-hydroxy-2-oxo-heptandioate succinate semialdehyde-lyase (pyruvate-forming), EC 4.1.2.-, 4.1.2.n4
   4-oxobutanoate + pyruvate ⇌ 4-hydroxy-2-ketopimelate  (intracellular)
   Genes: BCIN_11g04230 or BCIN_01g01380

30. Homogentisate:oxygen 1,2-oxidoreductase (decyclizing), EC 1.13.11.5
   H(+) + 4-maleylacetoacetate ⇌ homogentisate + dioxygen  (intracellular)
   Genes: BCIN_11g01050

31. 5,6-dihydroxyindole:oxygen oxidoreductase, EC 1.14.18.1
   2 H2O + 2 indole-5,6-quinone ⇌ 2 5,6-dihydroxyindole + dioxygen  (intracellular)
   Genes: BCIN_06g00420 or BCIN_15g05090 or BCIN_16g01460

32. L-Tyrosine,L-dopa:oxygen oxidoreductase, EC 1.10.3.1, 1.14.18.1
   L-dopa zwitterion + dioxygen + L-tyrosine zwitterion ⇌ L-dopaquinone zwitterion + H2O + L-dopa zwitterion  (intracellular)
   Genes: BCIN_06g00420 or BCIN_15g05090 or BCIN_16g01460

33. 1,2-Benzenediol:oxygen oxidoreductase, EC 1.10.3.1, 1.14.18.1
   dioxygen + 2 L-tyrosine zwitterion ⇌ 2 L-dopa zwitterion  (intracellular)
   Genes: BCIN_06g00420 or BCIN_15g05090 or BCIN_16g01460

34. L-Tyrosine,tetrahydrobiopterin:oxygen oxidoreductase (3-hydroxylating), EC 1.14.16.2
   5,6,7,8-tetrahydrobiopterin + dioxygen + L-tyrosine zwitterion ⇌ H2O + D-erythro-7,8-dihydrobiopterin + L-dopa zwitterion  (intracellular)
   Genes: BCIN_06g00420 or BCIN_15g05090 or BCIN_16g01460

35. 4-fumarylacetoacetate fumarylhydrolase, EC 3.7.1.2
   H2O + 4-fumarylacetoacetate(2-) ⇌ H(+) + acetoacetate + fumarate(2-)  (intracellular)
   Genes: BCIN_11g01020

Subsystem: Tyrosine metabolism